Tricarboxylic acid cycle in Bacillus cytotoxicus NVH 391-98

Class: Carbohydrate metabolism. Proteins placed by automatic annotation (unreviewed entries).

Sub-pathway: (S)-malate from fumarate
Step 1 of 1: fumarate hydratase (EC 4.2.1.2). Genes: fumC (Bcer98_1415, A7GNM8)
  (S)-malate = fumarate + H2O [RHEA:12460]

Sub-pathway: isocitrate from oxaloacetate
Step 1 of 2: citrate synthase (unknown stereospecificity) (EC 2.3.3.16); citrate (Si)-synthase (EC 2.3.3.1). Genes: Bcer98_1724 (A7GPG8), Bcer98_3278 (A7GTN9)
  oxaloacetate + acetyl-CoA + H2O = citrate + CoA + H(+) [RHEA:16845]
Step 2 of 2: aconitate hydratase (EC 4.2.1.3). Genes: Bcer98_2264 (A7GQV5)
  citrate = D-threo-isocitrate [RHEA:10336]

Sub-pathway: succinate from succinyl-CoA (ligase route)
Step 1 of 1: succinate--CoA ligase (ADP-forming) (EC 6.2.1.5); succinate--CoA ligase (GDP-forming) (EC 6.2.1.4). Genes: sucD (Bcer98_2487, A7GRG5)
  succinate + ATP + CoA = succinyl-CoA + ADP + phosphate [RHEA:17661]
  GTP + succinate + CoA = succinyl-CoA + GDP + phosphate [RHEA:22120]
